Organism: Durio zibethinus
Source: MapMan bin assignment (PLAZA 5.0)

Genes assigned to this bin (2):
- Duzib138G0119
- Duzib268G0815

MapMan bin: RNA processing > pre-mRNA splicing > U6-associated LSm accessory ribonucleoprotein complex > component LSm7
Identifier: 16.2.3.7
Parent bin: RNA processing > pre-mRNA splicing > U6-associated LSm accessory ribonucleoprotein complex
